# Cornified envelope formation - Arvicola amphibius (Eurasian water vole)
KEGG pathway aamp04382
Organism: Arvicola amphibius (Eurasian water vole) (Eukaryotes > Animals > Mammals > Rodents)
Derived from the reference map by orthology, which does not show that the pathway is active here.
Class: Organismal Systems > Development and regeneration

## Interactions and regulation (reference wiring, genes placed by orthology)
- Key: -> activation, -| inhibition, => induced expression, =| repressed expression, --- binding, -+- dissociation, ..> indirect effect, -/- lost interaction, ... state change.
- Ultra-long-chain omega-hydroxy fatty acid --- the complex of Krt84/Krt5 + Dsg1 group (Dsg1, Dsg2, Dsg3, Dsg4)

## Genes
- Sptlc3 (119815708): serine palmitoyltransferase [K00654; EC 2.3.1.50]
- Sptlc1 (119817326): serine palmitoyltransferase [K00654; EC 2.3.1.50]
- Sptlc2 (119819247): serine palmitoyltransferase [K00654; EC 2.3.1.50]
- Ugcg (119826677): ceramide glucosyltransferase [K00720; EC 2.4.1.80]
- Gba1 (119800801): lysosomal acid glucosylceramidase [K01201; EC 3.2.1.45]
- Furin (119802618): furin [K01349; EC 3.4.21.75]
- Capn1 (119827467): calpain-1 catalytic subunit [K01367; EC 3.4.22.52]
- Blmh (119812016): bleomycin hydrolase isoform X1 [K01372; EC 3.4.22.40]
- Padi2 (119816821): protein-arginine deiminase [K01481; EC 3.5.3.15]
- Padi3 (119817208): protein-arginine deiminase [K01481; EC 3.5.3.15]
- Padi1 (119817495): protein-arginine deiminase [K01481; EC 3.5.3.15]
- Padi6 (119818028): protein-arginine deiminase [K01481; EC 3.5.3.15]
- Hal (119803714): histidine ammonia-lyase [K01745; EC 4.3.1.3]
- Ppp2r1b (119810133): serine/threonine-protein phosphatase 2A 65 kDa regulatory subunit A beta isoform isoform X1 [K03456]
- Ppp2r1a (119820863): serine/threonine-protein phosphatase 2A 65 kDa regulatory subunit A alpha isoform [K03456]
- Ppp2r2a (119799986): serine/threonine-protein phosphatase 2A 55 kDa regulatory subunit B alpha isoform isoform X1 [K04354]
- Ppp2r2d (119803585): serine/threonine-protein phosphatase 2A 55 kDa regulatory subunit B delta isoform isoform X1 [K04354]
- Ppp2r2b (119814870): serine/threonine-protein phosphatase 2A 55 kDa regulatory subunit B beta isoform [K04354]
- Ppp2r2c (119823069): protein phosphatase 2, regulatory subunit B, gamma [K04354]
- Ppp2cb (119811275): serine/threonine-protein phosphatase 2A catalytic subunit beta isoform [K04382; EC 3.1.3.16]
- Ppp2ca (119812170): serine/threonine-protein phosphatase 2A catalytic subunit alpha isoform [K04382; EC 3.1.3.16]
- Casp14 (119808496): caspase-14 [K04401; EC 3.4.22.-]
- Kdsr (119827469): 3-dehydrosphinganine reductase [K04708; EC 1.1.1.102]
- Tgm3 (119815194): transglutaminase 3 [K05620; EC 2.3.2.13]
- Tgm5 (119815551): transglutaminase 5 [K05622; EC 2.3.2.13]
- Abca12 (119821037): ATP-binding cassette, subfamily A (ABC1), member 12 [K05646]
- Tjp1 (119802555): tight junction protein ZO-1 isoform X1 [K05701]
- Cldn10 (119800358): claudin-10 isoform X1 [K06087]
- Cldn12 (119804018): claudin-12 [K06087]
- 119804293: claudin-34-like [K06087]
- 119804295: claudin-34-like [K06087]
- 119804534: claudin-34-like [K06087]
- 119804911: claudin-34-like [K06087]
- 119804913: claudin-34-like [K06087]
- 119804914: claudin-34-like [K06087]
- 119804916: claudin-34-like [K06087]
- 119804917: claudin-34-like [K06087]
- 119804919: claudin-34-like [K06087]
- Cldn2 (119805380): claudin-2 isoform X1 [K06087]
- Cldn25 (119808693): putative claudin-25 [K06087]
- Cldn18 (119810682): claudin-18 isoform X1 [K06087]
- Cldn23 (119811089): claudin-23 [K06087]
- Cldn6 (119812049): claudin-6 [K06087]
- Cldn9 (119812050): claudin-9 [K06087]
- Cldn7 (119812995): claudin-7 [K06087]
- 119813198: claudin-22 [K06087]
- 119813487: claudin-22-like [K06087]
- Cldn19 (119817503): claudin-19 [K06087]
- Cldn20 (119820483): claudin-20 [K06087]
- Cldn1 (119824826): claudin-1 [K06087]
- 119825091: claudin-3 [K06087]
- Cldn4 (119825127): claudin-4 isoform X1 [K06087]
- Cldn8 (119825276): claudin-8 [K06087]
- Cldn5 (119825342): claudin-5 [K06087]
- Cldn15 (119825584): claudin-15 [K06087]
- Cldn14 (119825671): claudin-14 [K06087]
- Cldn16 (119825704): claudin-16 [K06087]
- Cldn17 (119825783): claudin-17 [K06087]
- Cldn11 (119826848): claudin-11 [K06087]
- Ocln (119809581): occludin [K06088]
- Col4a6 (119804378): LOW QUALITY PROTEIN: collagen alpha-6(IV) chain [K06237]
- Col4a5 (119804832): collagen alpha-5(IV) chain isoform X1 [K06237]
- Col4a1 (119812350): collagen alpha-1(IV) chain [K06237]
- Col4a2 (119812512): collagen alpha-2(IV) chain [K06237]
- Col4a4 (119820835): collagen alpha-4(IV) chain [K06237]
- Col4a3 (119820836): LOW QUALITY PROTEIN: collagen alpha-3(IV) chain [K06237]
- Lama3 (119814499): laminin subunit alpha-3 isoform X1 [K06240]
- Lama5 (119814925): laminin subunit alpha-5 [K06240]
- Lamb3 (119827216): laminin subunit beta-3 [K06244]
- Lamc2 (119827480): laminin subunit gamma-2 [K06246]
- Itga6 (119819436): integrin alpha-6 isoform X1 [K06485]
- Itgb4 (119811868): integrin beta-4 isoform X1 [K06525]
- Dsg1 (119815448): desmoglein 1 [K07596]
- Dsg2 (119814371): desmoglein 2 [K07597]
- Dsg3 (119815513): desmoglein 3 [K07598]
- Dsg4 (119815302): desmoglein 4 [K07599]
- Dsc1 (119814826): desmocollin 1 [K07600]
- Col17a1 (119806333): LOW QUALITY PROTEIN: collagen alpha-1(XVII) chain [K07603]
- 119811891: keratin, type I cytoskeletal 42 [K07604]
- Krt15 (119812165): keratin, type I cytoskeletal 15 [K07604]
- Krt39 (119812702): keratin, type I cytoskeletal 39 [K07604]
- 119813221: keratin, type I cytoskeletal 20 [K07604]
- Krt84 (119822396): keratin, type II cuticular Hb4 [K07605]
- Krt5 (119822446): keratin, type II cytoskeletal 5 [K07605]
- Alox12b (119813029): arachidonate 12-lipoxygenase (R-type) [K08021; EC 1.13.11.-]
- Prss8 (119819420): prostasin [K08664; EC 3.4.21.-]
- St14 (119810050): suppressor of tumorigenicity 14 protein [K08670; EC 3.4.21.109]
- Pcsk6 (119802533): proprotein convertase subtilisin/kexin type 6 isoform X1 [K08672; EC 3.4.21.-]
- Ephx2 (119800184): bifunctional epoxide hydrolase 2 [K08726; EC 3.3.2.10, 3.1.3.76]
- Slc27a1 (119813440): solute carrier family 27 (fatty acid transporter), member 1/4 [K08745; EC 6.2.1.-]
- Slc27a4 (119818849): solute carrier family 27 (fatty acid transporter), member 1/4 [K08745; EC 6.2.1.-]
- Jup (119813289): junction plakoglobin [K10056]
- Elovl1 (119816419): elongation of very long chain fatty acids protein 1 [K10247; EC 2.3.1.199]
- Elovl4 (119809624): elongation of very long chain fatty acids protein 4 [K10249; EC 2.3.1.199]
- Dsp (119816825): desmoplakin [K10381]
- Dst (119822576): dystonin [K10382]
- Evpl (119813058): envoplakin [K10383]
- 119801176: filaggrin [K10384]
- Loricrin (119800629): loricrin [K10385]
- Ppl (119811229): periplakin [K10386]
- Pkp1 (119828014): plakophilin 1 [K10387]
- Plec (119823167): plectin [K10388]
- Ppp2r3a (119809096): serine/threonine-protein phosphatase 2A regulatory subunit B'' subunit alpha [K11583]
- Ppp2r3c (119818532): serine/threonine-protein phosphatase 2A regulatory subunit B'' subunit gamma isoform X1 [K11583]
- Ppp2r3b (119827484): serine/threonine-protein phosphatase 2A regulatory subunit B'' subunit beta isoform X1 [K11583]
- Ppp2r5c (119818479): serine/threonine-protein phosphatase 2A 56 kDa regulatory subunit gamma isoform isoform X1 [K11584]
- Ppp2r5e (119818916): serine/threonine-protein phosphatase 2A 56 kDa regulatory subunit epsilon isoform [K11584]
- Ppp2r5d (119822257): serine/threonine-protein phosphatase 2A 56 kDa regulatory subunit delta isoform isoform X1 [K11584]
- Ppp2r5b (119824016): serine/threonine-protein phosphatase 2A 56 kDa regulatory subunit beta isoform [K11584]
- Ppp2r5a (119827044): serine/threonine-protein phosphatase 2A 56 kDa regulatory subunit alpha isoform [K11584]
- Pkp2 (119824863): plakophilin 2 [K12642]
- Abhd5 (119810034): 1-acylglycerol-3-phosphate O-acyltransferase ABHD5 [K13699; EC 2.3.1.51]
- Col7a1 (119810354): collagen alpha-1(VII) chain [K16628]
- Pnpla1 (119823834): omega-hydroxyceramide transacylase [K16813; EC 2.3.1.296]
- Gba2 (119826295): non-lysosomal glucosylceramidase [K17108; EC 3.2.1.45]
- S100a10 (119801481): protein S100-A10 [K17274]
- Tchh (119801505): trichohyalin [K18626]
- Aloxe3 (119812707): hydroperoxy icosatetraenoate dehydratase/isomerase [K18684; EC 4.2.1.152, 5.4.4.7]
- 119801448: protein S100-A8 [K21127]
- S100a9 (119801429): protein S100-A9 [K21128]
- Ephx3 (119807284): LOW QUALITY PROTEIN: epoxide hydrolase 3 [K22368; EC 3.3.2.10]
- Cdsn (119822176): corneodesmosin [K23457]
- Hrnr (119801180): hornerin [K23757]
- S100a1 (119800997): protein S100-A1 [K23758]
- S100a2 (119801335): protein S100-A2 [K23759]
- S100a3 (119800631): protein S100-A3 [K23760]
- S100a4 (119801354): protein S100-A4 [K23761]
- S100a5 (119801154): protein S100-A5 [K23762]
- S100a6 (119801393): protein S100-A6 [K23764]
- S100a13 (119800996): protein S100-A11/13 [K23765]
- 119811047: protein S100-A11/13 [K23765]
- S100a16 (119801020): protein S100-A16 [K23768]
- Tchhl1 (119801183): trichohyalin-like protein 1 [K23769]
- Sdr9c7 (119803419): short-chain dehydrogenase/reductase family 9C member 7 [K24425; EC 1.1.1.-]
- Asprv1 (119806206): LOW QUALITY PROTEIN: retroviral-like aspartic protease 1 [K24552; EC 3.4.23.-]
- Cers3 (119802861): very-long-chain ceramide synthase / ultra-long-chain ceramide synthase [K24622; EC 2.3.1.297, 2.3.1.298]
- Ivl (119801164): involucrin [K28330]
- 119800624: small proline-rich protein 2D-like [K28331]
- 119801170: late cornified envelope protein 1D-like [K28332]
- 119801172: late cornified envelope protein 1C-like [K28332]
- 119801175: late cornified envelope protein 1A-like [K28332]
- Kazn (119817768): kazrin [K28344]
- Pkp3 (119811796): plakophilin 3 [K28841]
